AGORA2 Prevotella denticola CRIS 18C A: Glyoxylate and dicarboxylate metabolism
Organism: Prevotella denticola CRIS 18C A
6 reactions and 10 genes.
Reactions are grouped by the subsystem they have in other AGORA2 strains.

- 2-Hydroxy-3-oxoadipate + Carbon dioxide <=> 2-Oxoglutarate + glyoxylate + proton in the cytoplasm. 2-Hydroxy-3-oxoadipate glyoxylate-lyase (carboxylating), encoded by HMPREF9303_RS02315.
- 3-Ethylmalate + Coenzyme A + proton <=> Butanoyl-CoA + glyoxylate + Water in the cytoplasm. 3-Ethylmalate glyoxylate-lyase (CoA-butanoylating), encoded by WP_004352164.1.
- glyoxylate + proton + Nicotinamide adenine dinucleotide - reduced => glycolate + Nicotinamide adenine dinucleotide in the cytoplasm. Glycolate dehydrogenase (NAD) (EC 1.1.1.26), encoded by WP_004353321.1. MetaNetX MNXR2759.
- Carbon dioxide + glycolaldehyde => proton + 3-hydroxypyruvate in the cytoplasm. Glycoaldehyde:CO2 ligase (EC 4.1.1.40), encoded by HMPREF9303_RS07485. MetaNetX MNXR3013.
- ATP + D-glycerate => D-Glycerate 2-phosphate + ADP + proton in the cytoplasm. Glycerate Kinase (EC 2.7.1.165, 2.7.1.31), encoded by WP_004354392.1 or HMPREF9303_RS11105. KEGG R08572; MetaNetX MNXR100329.
- 2-phosphonatoglycolate(3-) + Water => glycolate + hydrogenphosphate in the cytoplasm. Phosphoglycolate Phosphatase (EC 3.1.3.18), encoded by HMPREF9303_RS01020 or HMPREF9303_RS11655 or HMPREF9303_RS00625 or WP_004351593.1. MetaNetX MNXR4193.

Genes: HMPREF9303_RS02315, WP_004352164.1, HMPREF9303_RS07485, WP_004354392.1, HMPREF9303_RS11105, WP_004353321.1, HMPREF9303_RS01020, HMPREF9303_RS11655, HMPREF9303_RS00625, WP_004351593.1